Path2Models BMID000000140887: Novobiocin biosynthesis
Organism: Monosiga brevicollis MX1
1 reaction and 2 genes.
The model assigns no subsystems; reactions are grouped by the KEGG pathway of their KEGG reaction, so a group may be only a fragment of its pathway. Arrows are two-way because the pipeline did not curate directions.

- 2-oxoglutarate + L-tyrosine zwitterion <-> 3-(4-hydroxyphenyl)pyruvate + L-glutamate in the intracellular. L-tyrosine:2-oxoglutarate aminotransferase (EC 2.6.1.1, 2.6.1.5, 2.6.1.57, 2.6.1.9), encoded by MONBRDRAFT_21358 or MONBRDRAFT_39309. KEGG R00734.